One subsystem of EMBL GEMs Chlorobium tepidum TLS, a genome-scale metabolic model of Chlorobium tepidum TLS: 19 reactions and 9 genes.
The model file names no subsystems; reactions are grouped by the subsystem or pathway that their identifiers have in BiGG, VMH, KEGG or MetaCyc, so a group may be only a fragment of its pathway.

- 4-Aminobutanoate [extracellular space] + H+ [extracellular space] <=> 4-Aminobutanoate [cytosol] + H+ [cytosol]. 4 aminobutyrate reversible transport in via proton symport, no gene assigned.
- Acetaldehyde [extracellular space] <=> Acetaldehyde [cytosol]. Acetaldehyde reversible transport, spontaneous (no gene).
- L-Alanine [extracellular space] + H+ [extracellular space] <=> L-Alanine [cytosol] + H+ [cytosol]. L alanine reversible transport via proton symport, encoded by NP_661716.1.
- L-Alanine [extracellular space] + Sodium [extracellular space] => L-Alanine [cytosol] + Sodium [cytosol]. Alanine-Sodium symporter, encoded by NP_661716.1.
- L-Arginine [extracellular space] + H+ [extracellular space] => L-Arginine [cytosol] + H+ [cytosol]. L arganine reversible transport via proton symport, encoded by NP_661816.1.
- Benzoate [extracellular space] <=> Benzoate [cytosol]. Benzoate transport (diffusion), spontaneous (no gene).
- CO2 [extracellular space] <=> CO2 [cytosol]. CO2 transporter via diffusion, spontaneous (no gene).
- H+ [extracellular space] + D-Lactate [extracellular space] <=> H+ [cytosol] + D-Lactate [cytosol]. D lactate transport via proton symport, no gene assigned.
- Glycine [extracellular space] + H+ [extracellular space] <=> Glycine [cytosol] + H+ [cytosol]. Glycine reversible transport via proton symport, encoded by NP_661716.1.
- H2O [extracellular space] <=> H2O [cytosol]. H2O transport via diffusion, encoded by NP_662357.1 (can also be spontaneous).
- Hydrogen sulfide [extracellular space] <=> Hydrogen sulfide [cytosol]. H2St, spontaneous (no gene).
- H+ [extracellular space] + Potassium [extracellular space] => H+ [cytosol] + Potassium [cytosol]. Potassium reversible transport  via proton symport, encoded by NP_661611.1.
- H+ [extracellular space] + L-Lactate [extracellular space] <=> H+ [cytosol] + L-Lactate [cytosol]. L lactate reversible transport via proton symport, no gene assigned.
- Sodium [cytosol] + H+ [extracellular space] => H+ [cytosol] + Sodium [extracellular space]. Sodium proton antiporter  HNA is 11, encoded by NP_661384.1.
- Ammonium [extracellular space] <=> Ammonium [cytosol]. Ammonia reversible transport, encoded by NP_661039.1 or NP_661398.1 (can also be spontaneous).
- O2 [extracellular space] <=> O2 [cytosol]. O2 transport  diffusion, spontaneous (no gene).
- H+ [extracellular space] + L-Proline [extracellular space] <=> H+ [cytosol] + L-Proline [cytosol]. L proline reversible transport via proton symport, encoded by NP_661868.1.
- Sodium [extracellular space] + L-Proline [extracellular space] => Sodium [cytosol] + L-Proline [cytosol]. Na+/Proline-L symporter, encoded by NP_661868.1.
- Spermidine [cytosol] + H+ [extracellular space] => H+ [cytosol] + Spermidine [extracellular space]. Spermidine transport out via proton antiport, encoded by NP_661885.1.

Subsystem: Transport, extracellular